Regulation of IFNA/IFNB signaling

Organism: Sus scrofa
Source: Reactome R-SSC-912694; GO: regulation of type I interferon-mediated signaling pathway (GO:0060338)

Inferred computationally, by protein orthology, from the curated human pathway; names of forms and residue numbers follow that pathway's proteins.

Parent pathway: Interferon alpha/beta signaling

PMID: 16311601, 16710296, 10526574

Steps, following the curated links (steps without a link are placed after those that make their inputs):

(1) Dephosphorylation of TYK2 by PTP1B
Inputs: H2O [cytosol] + IFNA/B:IFNAR2:p-JAK1:STAT2:IFNAR1:p-TYK2 [plasma membrane]
Outputs: Pi [cytosol] + IFNA/B:IFNAR2:p-JAK1:STAT2:IFNAR1:TYK2 [plasma membrane]
Catalyst: PTPN1 [cytosol], protein tyrosine phosphatase activity (EC 3.1.3.48)
Where:
  IFNA/B:IFNAR2:p-JAK1:STAT2:IFNAR1:p-TYK2 = complex of IFNA/B:IFNAR2:p-JAK1:STAT2, IFNAR1:p-TYK2
  IFNA/B:IFNAR2:p-JAK1:STAT2 = complex of IFNA/B, IFNAR2:p-JAK1:STAT2
  IFNA/B = any of IFNA, IFNB1
  IFNA = any of Homologues of IFNA10, Homologues of IFNA2, IFN-alpha-13(22-189)
  Homologues of IFNA10 = any of IFN-ALPHA-15(24-189), IFN-ALPHA-8, A0A5G2QHB7(24-189), A0A8W4F7R3(24-189), LOC100737904(24-189), IFN-alpha-4, IFN-alpha-9, IFN-alpha-13(24-189), IFN-alpha-17(24-189), LOC100156936(24-189), IFNA10 (IFN-ALPHA-10), IFN-alpha-1, IFNA10
  Homologues of IFNA2 = any of IFN-ALPHA-15(24-188), IFN-ALPHA-8, A0A5G2QHB7(24-188), A0A8W4F7R3(24-188), LOC100737904(24-188), IFN-alpha-4, IFN-alpha-9, IFN-alpha-13(24-188), IFN-alpha-17(24-188), LOC100156936(24-188), IFNA2 (IFN-ALPHA-10), IFN-alpha-1, IFNA2 (IFNA1)
  IFNAR2:p-JAK1:STAT2 = complex of STAT2, IFNAR2-2, p-Y-JAK1
  p-Y-JAK1: with O4'-phospho-L-tyrosine
  IFNAR1:p-TYK2 = complex of p-Y1054,Y1055-TYK2, IFNAR1
  p-Y1054,Y1055-TYK2: with O4'-phospho-L-tyrosine at 1055, O4'-phospho-L-tyrosine at 1054
  IFNA/B:IFNAR2:p-JAK1:STAT2:IFNAR1:TYK2 = complex of IFNA/B:IFNAR2:p-JAK1:STAT2, IFNAR1:TYK2
  IFNAR1:TYK2 = complex of TYK2, IFNAR1
PMID: 11694501
Follows, from another pathway: Activation of JAK kinases (in Interferon alpha/beta signaling)
Leads to: step 2

(2) Dephosphorylation of JAK1 by SHP1
Inputs: H2O [cytosol] + IFNA/B:IFNAR2:p-JAK1:STAT2:IFNAR1:TYK2 [plasma membrane]
Outputs: IFNA/B:IFNAR2:JAK1:STAT2:IFNAR1:TYK2 [plasma membrane] + Pi [cytosol]
Catalyst: PTPN6 [cytosol], protein tyrosine phosphatase activity (EC 3.1.3.48)
Where:
  IFNA/B:IFNAR2:JAK1:STAT2:IFNAR1:TYK2 = complex of IFNA/B:IFNAR2:JAK1:STAT2, IFNAR1:TYK2
  IFNA/B:IFNAR2:JAK1:STAT2 = complex of IFNAR2:JAK1:STAT2, IFNA/B
  IFNAR2:JAK1:STAT2 = complex of STAT2, JAK1, IFNAR2-2
PMID: 8943354, 18508557

(3) UBP43 binds IFNAR2 and prevents JAK1 interaction
Inputs: USP18 [cytosol] + IFNAR2-2 [plasma membrane]
Outputs: IFNAR2c:UBP43 [plasma membrane]
Where:
  IFNAR2c:UBP43 = complex of USP18, IFNAR2-2
PMID: 16710296

(4) Dephosphorylation of STAT1 by SHP2
Inputs: H2O [cytosol] + IFNA/B:IFNAR2:p-JAK1:STAT2:p-IFNAR1:p-TYK2:p-STAT2:p-STAT1 [plasma membrane]
Outputs: Pi [cytosol] + IFNA/B:IFNAR2:p-JAK1:STAT2:p-IFNAR1:p-TYK2:p-STAT2:STAT1 [plasma membrane]
Catalyst: PTPN11 [cytosol], protein tyrosine phosphatase activity (EC 3.1.3.48)
Where:
  IFNA/B:IFNAR2:p-JAK1:STAT2:p-IFNAR1:p-TYK2:p-STAT2:p-STAT1 = complex of IFNA/B, p-STAT2:p-STAT1:p-IFNAR1:p-TYK2, IFNAR2:p-JAK1:STAT2
  p-STAT2:p-STAT1:p-IFNAR1:p-TYK2 = complex of p-STAT2:p-STAT1, p-Y1054,Y1055-TYK2, phospho-IFNAR1
  p-STAT2:p-STAT1 = complex of phospho-STAT1(1-750) {O4'-phospho-L-tyrosine at 701}, phospho-STAT2 {O4'-phospho-L-tyrosine at 690}
  phospho-IFNAR1: with O4'-phospho-L-tyrosine at 466, O4'-phospho-L-tyrosine at 481
  IFNA/B:IFNAR2:p-JAK1:STAT2:p-IFNAR1:p-TYK2:p-STAT2:STAT1 = complex of p-STAT2:STAT1:p-IFNAR1:p-TYK2, IFNA/B, IFNAR2:p-JAK1:STAT2
  p-STAT2:STAT1:p-IFNAR1:p-TYK2 = complex of p-STAT2:STAT1, p-Y1054,Y1055-TYK2, phospho-IFNAR1
  p-STAT2:STAT1 = complex of STAT1-1, phospho-STAT2 {O4'-phospho-L-tyrosine at 690}
PMID: 10022928, 18508557

Members (24): A0A5G2QHB7, A0A8W4F7R3, IFN-ALPHA-1, IFN-ALPHA-10, IFN-ALPHA-13, IFN-ALPHA-15, IFN-ALPHA-17, IFN-ALPHA-4, IFN-ALPHA-8, IFN-ALPHA-9, IFNA1, IFNAR1, IFNAR2, IFNB1, JAK1, LOC100156936, LOC100737904, PTPN1, PTPN11, PTPN6, STAT1, STAT2, TYK2, USP18